Alanine and aspartate metabolism in Acidobacterium ailaaui PMMR2
Subsystem of AGORA2 Acidobacterium ailaaui PMMR2, a genome-scale metabolic model of Acidobacterium ailaaui PMMR2, version 2.01. It holds 8 reactions and 12 genes.

- L-alanine + Water + Nicotinamide adenine dinucleotide ⇌ proton + Nicotinamide adenine dinucleotide - reduced + Ammonium + Pyruvate in the cytosol. Alanine dehydrogenase (EC 1.4.1.1), encoded by N655_RS0104035.
- L-alanine ⇌ D-alanine in the cytosol. Alanine Racemase (EC 5.1.1.1), encoded by N655_RS0108275.
- 2 D-alanine + ATP → ADP + D-Alanyl-D-alanine + proton + hydrogenphosphate in the cytosol. D-alanine--D-alanine ligase (EC 6.3.2.4), no gene assigned.
- N(omega)-(L-Arginino)succinate ⇌ L-arginine + Fumarate in the cytosol. Argininosuccinate Lyase (EC 4.3.2.1), encoded by N655_RS0113850.
- L-aspartate + ATP + L-citrulline → AMP + N(omega)-(L-Arginino)succinate + proton + Diphosphate in the cytosol. Argininosuccinate Synthase (EC 6.3.4.5), encoded by N655_RS0113855.
- L-aspartate + ATP + L-glutamine + Water → AMP + L-asparagine + L-glutamate + proton + Diphosphate in the cytosol. Asparagine Synthase (Glutamine-Hydrolysing) (EC 6.3.5.4), encoded by N655_RS17355 or N655_RS17395.
- L-asparagine + Water → L-aspartate + Ammonium in the cytosol. L-Asparagine Amidohydrolase / Cyanoamino Acid Metabolism / Nitrogen Metabolism Ec:3.5.1.1 Ec:3.5.1.38, encoded by N655_RS0109350.
- 2-Oxoglutarate + L-aspartate ⇌ L-glutamate + Oxaloacetate in the cytosol. Aspartate Transaminase (EC 2.6.1.1), encoded by N655_RS0106150 or N655_RS0104140 or N655_RS0116275 or N655_RS0114875 or N655_RS17475.